Riboflavin biosynthesis in Nonomuraea mesophila

Class: Cofactor biosynthesis. Proteins placed by automatic annotation (unreviewed entries).

Sub-pathway: 2-hydroxy-3-oxobutyl phosphate from D-ribulose 5-phosphate
Step 1 of 1: 3,4-dihydroxy-2-butanone-4-phosphate synthase (EC 4.1.99.12); GTP cyclohydrolase II (EC 3.5.4.25). Genes: ribBA (E1295_43885, A0A4R5E796)
  D-ribulose 5-phosphate = (2S)-2-hydroxy-3-oxobutyl phosphate + formate + H(+) [RHEA:18457]
  GTP + 4 H2O = 2,5-diamino-6-hydroxy-4-(5-phosphoribosylamino)-pyrimidine + formate + 2 phosphate + 3 H(+) [RHEA:23704]

Sub-pathway: 5-amino-6-(D-ribitylamino)uracil from GTP
Step 2 of 4: diaminohydroxyphosphoribosylaminopyrimidine deaminase (EC 3.5.4.26); 5-amino-6-(5-phosphoribosylamino)uracil reductase (EC 1.1.1.193). Genes: ribD (E1295_22945, A0A4R5FEJ2)
  2,5-diamino-6-hydroxy-4-(5-phosphoribosylamino)-pyrimidine + H2O + H(+) = 5-amino-6-(5-phospho-D-ribosylamino)uracil + NH4(+) [RHEA:21868]
  5-amino-6-(5-phospho-D-ribitylamino)uracil + NADP(+) = 5-amino-6-(5-phospho-D-ribosylamino)uracil + NADPH + H(+) [RHEA:17845]

Sub-pathway: riboflavin from 2-hydroxy-3-oxobutyl phosphate and 5-amino-6-(D-ribitylamino)uracil
Step 1 of 2: 6,7-dimethyl-8-ribityllumazine synthase (EC 2.5.1.78). Genes: ribH (E1295_43880, A0A4R5E792)
  (2S)-2-hydroxy-3-oxobutyl phosphate + 5-amino-6-(D-ribitylamino)uracil = 6,7-dimethyl-8-(1-D-ribityl)lumazine + phosphate + 2 H2O + H(+) [RHEA:26152]
